Organism: Triticum turgidum
Source: MapMan bin assignment (PLAZA 5.0)

Genes assigned to this bin (2):
- TRITD3Av1G031450
- TRITD3Bv1G037760

MapMan bin: RNA processing > organelle machinery > ribonuclease activities > endoribonuclease (RNC3/4)
Identifier: 16.11.1.8
Parent bin: RNA processing > organelle machinery > ribonuclease activities
